Apoptosis - fly - Anopheles merus
KEGG pathway amer04214
Organism: Anopheles merus (Eukaryotes > Animals > Insects > Diptera)
Derived from the reference map by orthology, which does not show that the pathway is active here.
Only part of this genome's gene assignments is listed here.
Class: Cellular Processes > Cell growth and death

## Interactions and regulation (reference wiring, genes placed by orthology)
* Key: -> activation, -| inhibition, => induced expression, =| repressed expression, --- binding, -+- dissociation, ..> indirect effect, -/- lost interaction, ... state change.
* usp/121599732 [NR1H1] => Dronc; 121594241 [ELF1_2_4]; br; 121589189 [EIP93F]
* 121589189 [EIP93F] => Dark; Dronc; 121592046 [CASP7]/121594438 [CASP7]/121599531 [CASP7]
* br => Dronc; 121592046 [CASP7]/121594438 [CASP7]/121599531 [CASP7]
* 121594241 [ELF1_2_4] => 121592046 [CASP7]/121594438 [CASP7]/121599531 [CASP7]
* 121603543 [EIF2AK3] -> crc
* Dark -> Dronc
* Dronc -> 121592046 [CASP7]/121594438 [CASP7]/121599531 [CASP7]
* 121592046 [CASP7]/121594438 [CASP7]/121599531 [CASP7] -| bic; 121600352 [LMNB]; eIF5; Parp1
* 121600308 [CASP8] -> 121592046 [CASP7]/121594438 [CASP7]/121599531 [CASP7]
* Egfr -> Ras85D
* Ras85D -> 121593605 [BRAF]
* 121593605 [BRAF] -> rl
* Traf4 -> Ask1
* Ask1 -> 121596777 [JNK]/121596779 [JNK] (indirect effect)
* 121596777 [JNK]/121596779 [JNK] -> Jra; kay (phosphorylation)
* kay => puc
* puc -| 121596777 [JNK]/121596779 [JNK]
* Jra => puc
* 121595977 [ATM] group (121595977 [ATM], 121601205 [ATM], 121601941 [ATM], 121602246 [ATM], 121602780 [ATM], 121603185 [ATM]) -> 121590987 [TP63]/121602451 [TP63]
* 121601044 [ATR] -> 121590987 [TP63]/121602451 [TP63]
* egr -> wgn
* wgn -> Traf6
* Traf6 -> the complex of Tab2 + Tak1
* Tak1 -> 121588541 [MAP2K7] (phosphorylation)
* 121588541 [MAP2K7] -> 121596777 [JNK]/121596779 [JNK] (phosphorylation)

## Genes
* bic (121591470): nascent polypeptide-associated complex subunit beta [K01527]
* Dark (121598915): apoptotic protease-activating factor [K02084]
* br (121590696): broad-complex core protein isoform X1 [K02174]
* 121598964: Bcl-2-related ovarian killer protein [K02561]
* Traf6 (121600145): TNF receptor-associated factor 6 [K03175; EC 2.3.2.27]
* eIF5 (121598768): translation initiation factor 5 [K03262]
* Egfr (121598118): epidermal growth factor receptor [K04361; EC 2.7.10.1]
* 121593605: B-Raf proto-oncogene serine/threonine-protein kinase [K04365; EC 2.7.11.1]
* rl (121597756): mitogen-activated protein kinase 1 [K04371; EC 2.7.11.24]
* crc (121595234): uncharacterized protein LOC121595234 isoform X1 [K04374]
* 121592046: caspase-like [K04397; EC 3.4.22.60]
* 121594438: caspase-like [K04397; EC 3.4.22.60]
* 121599531: caspase-like [K04397; EC 3.4.22.60]
* 121600308: caspase 8 [K04398; EC 3.4.22.61]
* Tab2 (121600318): TAK1-binding protein 2 [K04404]
* hpo (121592676): serine/threonine kinase 3 [K04412]
* Ask1 (121599149): mitogen-activated protein kinase kinase kinase 5 [K04426; EC 2.7.11.25]
* Tak1 (121590591): mitogen-activated protein kinase kinase kinase 7 [K04427; EC 2.7.11.25]
* 121588541: mitogen-activated protein kinase kinase 7 [K04431; EC 2.7.12.2]
* 121596777: stress-activated protein kinase JNK-like [K04440; EC 2.7.11.24]
* 121596779: stress-activated protein kinase JNK isoform X1 [K04440; EC 2.7.11.24]
* Jra (121592593): transcription factor AP-1 [K04448]
* AIF (121596816): apoptosis-inducing factor 1 [K04727; EC 1.-.-.-]
* 121595977: LOW QUALITY PROTEIN: serine/threonine-protein kinase ATM-like [K04728; EC 2.7.11.1]
* 121601205: serine/threonine-protein kinase ATM-like [K04728; EC 2.7.11.1]
* 121601941: serine/threonine-protein kinase ATM-like [K04728; EC 2.7.11.1]
* 121602246: serine/threonine-protein kinase ATM-like [K04728; EC 2.7.11.1]
* 121602780: LOW QUALITY PROTEIN: serine/threonine-protein kinase ATM-like [K04728; EC 2.7.11.1]
* 121603185: serine/threonine-protein kinase ATM-like isoform X1 [K04728; EC 2.7.11.1]
* 121596391: translocator protein [K05770]
* Marf (121591126): mitofusin 2 [K06030; EC 3.6.5.-]
* 121601044: serine/threonine-protein kinase ATR [K06640; EC 2.7.11.1]
* 121600352: lamin Dm0 [K07611]
* Ras85D (121590048): GTPase HRas [K07827]
* Miro (121597834): mitochondrial Rho GTPase isoform X1 [K07870; EC 3.6.5.-]
* HtrA2 (121598464): HtrA serine peptidase 2 [K08669; EC 3.4.21.108]
* 121596592: cytochrome c [K08738]
* wts (121590155): serine/threonine-protein kinase LATS1/2 [K08791; EC 2.7.11.1]
* 121603543: eukaryotic translation initiation factor 2-alpha kinase 3 [K08860; EC 2.7.11.1]
* kay (121603565): transcription factor kayak isoform X1 [K09031]
* 121594241: LOW QUALITY PROTEIN: ecdysone-induced protein 74EF-like [K09428]
* Traf4 (121596811): TNF receptor-associated factor 4 [K09848]
* 121590987: uncharacterized protein LOC121590987 [K10149]
* 121602451: uncharacterized protein LOC121602451 [K10149]
* Bruce (121590467): baculoviral IAP repeat-containing protein 6 (apollon) [K10586; EC 2.3.2.23]
* usp (121603507): protein ultraspiracle homolog isoform X1 [K14030]
* 121599732: ecdysone receptor isoform X1 [K14034]
* egr (121593017): eiger [K16678]
* wgn (121593071): wengen [K16679]
* 121603352: LOW QUALITY PROTEIN: scaffold protein salvador-like [K16686]
* Drp1 (121596176): dynamin 1-like protein [K17065; EC 3.6.5.5]
* 121599601: death caspase-1 [K20008; EC 3.4.22.-]
* Dronc (121594205): caspase Dronc [K20009; EC 3.4.22.-]
* 121589189: ecdysone-induced protein 93F, isoform B [K20015]
* puc (121603512): dual specificity protein phosphatase 10 [K20216; EC 3.1.3.16, 3.1.3.48]
* Parp1 (121590921): poly [ADP-ribose] polymerase [K24070; EC 2.4.2.30]
